Organism: Elaeis guineensis
Source: MapMan bin assignment (PLAZA 5.0)

Genes assigned to this bin (1):
- p5.00_sc00650_p0001

MapMan bin: Cellular respiration > oxidative phosphorylation > cytochrome c reductase complex > component QCR8
Identifier: 2.4.3.7
Parent bin: Cellular respiration > oxidative phosphorylation > cytochrome c reductase complex
